Organism: Tarenaya hassleriana
Source: SpiderflowerCyc enzyme list, placed on PMN pathways by enzyme name (computationally predicted pathway/genome database)

Steps:
1. ammonium + L-glutamate + ATP => H+ + L-glutamine + ADP + phosphate (EC 6.3.1.2)
   enzyme: glutamine synthetase, encoded by LOC104815345, LOC104821826, LOC104823838, LOC104825825, LOC104826605, LOC104802940, LOC104826799, LOC104805629, LOC104820336
2. 2-oxoglutarate + L-glutamine + 2 reduced ferredoxin [iron-sulfur] cluster + 2 H+ => 2 L-glutamate + 2 oxidized ferredoxin [iron-sulfur] cluster (EC 1.4.7.1)
   enzyme: glutamate dehydrogenase (ferredoxin), encoded by LOC104816414, LOC104803262
3. L-glutamine + 2-oxoglutarate + NADH + H+ => 2 L-glutamate + NAD+ (EC 1.4.1.14)
   enzyme: glutamate synthase, encoded by LOC104811925

Genes (12): LOC104815345, LOC104821826, LOC104823838, LOC104825825, LOC104826605, LOC104802940, LOC104826799, LOC104805629, LOC104820336, LOC104816414, LOC104803262, LOC104811925

The pathway described above is: superpathway of ammonia assimilation (plants)

Identifier: PWY-3282
Synonyms: GS/GOGAT pathway
Pathway class: Ammonia Assimilation
Sub-pathways: ammonia assimilation cycle II; ammonia assimilation cycle I
Evidence in the reference record: curator inference

Summary (from the reference record of this pathway):
The primary nitrogen assimilation routes in photosynthetic eukaryotes and prokaryotes are nitrogen fixation, nitrate assimilation, and ammonia assimilation. Ammonia is liberated by photorespiration, protein and amino acid metabolism, and the breakdown of nitrogen transport compounds. The rate of ammonia generation during photorespiration is about 10 times the rate of nitrate assimilation. The ammonia released from photorespiration is immediately re-assimilated via the ammonia assimilation cycle. The net result of this cycle is the conversion of one molecule of ammonia to one molecule of glutamate at the expense of one ATP molecule. The pathway includes two steps catalyzed by glutamine synthetase (GS) and glutamate synthase (also known as glutamine oxoglutarate aminotansferase or GOGAT), and thus is often referred to as the GS/GOGAT pathway. Two types of GOGAT are known in photosynthetic organisms - NADH-dependent, and ferredoxin-dependent. NADH-GOGAT is found in the nucleus of vascular plants, fungi, and diatoms. The ferredoxin-dependent enzyme is only found in Cyanobacteria and photosynthetic eukaryotes. Plants possess both enzymes. An NADPH-dependent version of GOGAT is found in non-photosynthetic bacteria and archaea (see ammonia assimilation cycle III).
